Complex: Predicted complex ADORA1-PELI3-SORBS3
Organism: Homo sapiens
Complex Portal accession: CPX-15913

Components:
1. SORBS3 (Vinexin, UniProt O60504)
2. ADORA1 (Adenosine receptor A1, UniProt P30542)
3. PELI3 (E3 ubiquitin-protein ligase pellino homolog 3, UniProt Q8N2H9)

hu.MAP: huMAP3_09976.1
Evidence: machine learning method evidence used in automatic assertion (ECO:0008004)